A KEGG organism pathway
Organism: Deefgea piscis (Prokaryotes > Bacteria > Betaproteobacteria > Deefgea)
Projected from a reference pathway through KEGG orthologs, so not all of it need apply to this organism.

## Reactions
  Anthraniloyl-CoA => 2-Methylquinolin-4-ol. Anthraniloyl-CoA + 2 Malonyl-CoA <=> 2-Methylquinolin-4-ol + 3 CO2 + 3 CoA (R12049, EC 2.3.1.-). Catalysed by acyl carrier protein: acpP (HQN60_03110).
  O-Phospho-L-serine => N-[(2S)-2-Amino-2-carboxyethyl]-L-glutamate. O-Phospho-L-serine + L-Glutamate <=> N-[(2S)-2-Amino-2-carboxyethyl]-L-glutamate + Orthophosphate (R11705, EC 2.5.1.140). Catalysed by N-(2-amino-2-carboxyethyl)-L-glutamate synthase: sbnA (HQN60_15880).

Name of this pathway: Biosynthesis of various antibiotics - Deefgea piscis
KEGG pathway dee00998
Class: Metabolism > Biosynthesis of other secondary metabolites
